# Sulfur metabolism - Streptomyces anulatus
KEGG pathway sanl00920
Organism: Streptomyces anulatus (Prokaryotes > Bacteria > Actinomycetota > Streptomyces)
The steps and any description are KEGG's general ones. This genome's genes are matched to them by orthology.
Only part of this genome's gene assignments is listed here.
Class: Metabolism > Energy metabolism

## Assimilatory sulfate reduction, sulfate => H2S (module M00176, complete in this genome)
1. Sulfate <=> Adenylyl sulfate. ATP + Sulfate <=> Diphosphate + Adenylyl sulfate (R00529, EC 2.7.7.4). Catalysed by sulfate adenylyltransferase subunit 1: KZO11_30355; sulfate adenylyltransferase subunit 2: cysD (KZO11_30360).
2. Adenylyl sulfate => 3'-Phosphoadenylyl sulfate. ATP + Adenylyl sulfate <=> ADP + 3'-Phosphoadenylyl sulfate (R00509, EC 2.7.1.25). Catalysed by adenylylsulfate kinase: cysC (KZO11_30365).
3. 3'-Phosphoadenylyl sulfate => Sulfite. Thioredoxin + 3'-Phosphoadenylyl sulfate <=> Thioredoxin disulfide + Sulfite + Adenosine 3',5'-bisphosphate (R02021, EC 1.8.4.8). Catalysed by phosphoadenosine phosphosulfate reductase: KZO11_30370.
4. Sulfite <=> Hydrogen sulfide. Hydrogen sulfide + 3 NADP+ + 3 H2O <=> Sulfite + 3 NADPH + 3 H+ (R00858, EC 1.8.1.2). Catalysed by sulfite reductase (NADPH) flavoprotein alpha-component: KZO11_03920. Alternatively: Hydrogen sulfide + 6 Oxidized ferredoxin + 3 H2O <=> Sulfite + 6 Reduced ferredoxin + 6 H+ (R00859, EC 1.8.7.1). Catalysed by sulfite reductase (ferredoxin): KZO11_30380.

## Further reactions
  O-Succinyl-L-homoserine + Hydrogen sulfide => Succinate + L-Homocysteine. O-Succinyl-L-homoserine + Hydrogen sulfide <=> L-Homocysteine + Succinate (R01288, EC 2.5.1.48). Catalysed by cystathionine gamma-synthase: KZO11_23890.
  Thiosulfate => Sulfite. Thiosulfate + Cyanide ion <=> Sulfite + Thiocyanate (R01931, EC 2.8.1.1). Catalysed by thiosulfate/3-mercaptopyruvate sulfurtransferase: KZO11_16120, KZO11_28720.
  L-Homoserine => O-Succinyl-L-homoserine. Succinyl-CoA + L-Homoserine <=> CoA + O-Succinyl-L-homoserine (R01777, EC 2.3.1.46). Catalysed by homoserine O-acetyltransferase/O-succinyltransferase: KZO11_01590.
  Taurine => Sulfite. Taurine + 2-Oxoglutarate + Oxygen <=> Sulfite + Aminoacetaldehyde + Succinate + CO2 (R05320, EC 1.14.11.17). Catalysed by taurine dioxygenase: KZO11_21945.
  Alkanesulfonate => Sulfite. Alkanesulfonate + Reduced FMN + Oxygen <=> Aldehyde + FMN + Sulfite + H2O (R07210, EC 1.14.14.5). Catalysed by FMN reductase: KZO11_18645; alkanesulfonate monooxygenase: KZO11_03410, KZO11_32630.
  Methanesulfonic acid => Sulfite. Methanesulfonic acid + Reduced FMN + Oxygen <=> FMN + Sulfite + H2O + Formaldehyde (R10206, EC 1.14.14.34, 1.14.14.5). Catalysed by FMN reductase: KZO11_18645; alkanesulfonate monooxygenase: KZO11_03410, KZO11_32630.

## Other genes on the map
  KZO11_21940: ABC transporter ATP-binding protein [K10831; EC 7.6.2.7]
  KZO11_32610: NrtA/SsuA/CpmA family ABC transporter substrate-binding protein [K15553]
  KZO11_03400: ABC transporter ATP-binding protein [K15555; EC 7.6.2.14]
  KZO11_30345: ABC transporter ATP-binding protein [K15555; EC 7.6.2.14]
  KZO11_30650: ABC transporter ATP-binding protein [K15555; EC 7.6.2.14]
  KZO11_32620: ABC transporter ATP-binding protein [K15555; EC 7.6.2.14]

## Modules complete in this genome
  Assimilatory sulfate reduction, sulfate => H2S (M00176)
